# Chloroalkane and chloroalkene degradation - Mycolicibacterium neoaurum NRRL B-3805
KEGG pathway myn00625
Organism: Mycolicibacterium neoaurum NRRL B-3805 (Prokaryotes > Bacteria > Actinomycetota > Mycolicibacterium)
Genes are placed on KEGG's reference pathway by orthology. The organism may not use every step.
Class: Metabolism > Xenobiotics biodegradation and metabolism

Reactions
* Formaldehyde => Formate. Formaldehyde + NAD+ + H2O <=> Formate + NADH + H+ (R00604, EC 1.2.1.46). Catalysed by glutathione-independent formaldehyde dehydrogenase: MyAD_02245.
* Formaldehyde => Formate. 2 Formaldehyde + H2O <=> Formate + Methanol (R00614, EC 1.2.98.1). Catalysed by formaldehyde dismutase / methanol dehydrogenase: MyAD_25070.
* 1,2-Dichloroethane => 2-Chloroethanol. 1,2-Dichloroethane + H2O <=> 2-Chloroethanol + Hydrochloric acid (R05284, EC 3.8.1.5). Catalysed by haloalkane dehalogenase: MyAD_02555, MyAD_15940, MyAD_25080.
* Chloroacetaldehyde => Chloroacetic acid. Chloroacetaldehyde + NAD+ + H2O <=> Chloroacetic acid + NADH + H+ (R05286, EC 1.2.1.3). Catalysed by aldehyde dehydrogenase (NAD+): MyAD_01765, MyAD_02855, MyAD_04755, MyAD_13535, MyAD_15390, MyAD_16075, MyAD_23385.
* Chloroacetic acid => Glycolate. Chloroacetic acid + H2O <=> Glycolate + Hydrochloric acid (R05287, EC 3.8.1.2, 3.8.1.3). Catalysed by 2-haloacid dehalogenase: MyAD_01750; haloacetate dehalogenase: MyAD_18685.
* trans-1,3-Dichloropropene => trans-3-Chloro-2-propene-1-ol. trans-1,3-Dichloropropene + H2O <=> trans-3-Chloro-2-propene-1-ol + Hydrochloric acid (R05367, EC 3.8.1.5). Catalysed by haloalkane dehalogenase: MyAD_02555, MyAD_15940, MyAD_25080.
* trans-3-Chloro-2-propene-1-ol => trans-3-Chloroallyl aldehyde. trans-3-Chloro-2-propene-1-ol + NAD+ <=> trans-3-Chloroallyl aldehyde + NADH + H+ (R05233, EC 1.1.1.1). Catalysed by S-(hydroxymethyl)glutathione dehydrogenase / alcohol dehydrogenase: MyAD_01480, MyAD_23420, MyAD_22910; alcohol dehydrogenase, propanol-preferring: MyAD_16650.
* trans-3-Chloroallyl aldehyde => trans-3-Chloroacrylic acid. trans-3-Chloroallyl aldehyde + H2O <=> trans-3-Chloroacrylic acid + 2 H+ (R05237, EC 1.2.1.3). Catalysed by aldehyde dehydrogenase (NAD+): MyAD_01765, MyAD_02855, MyAD_04755, MyAD_13535, MyAD_15390, MyAD_16075, MyAD_23385.
* cis-1,3-Dichloropropene => cis-3-Chloro-2-propene-1-ol. cis-1,3-Dichloropropene + H2O <=> cis-3-Chloro-2-propene-1-ol + Hydrochloric acid (R05368, EC 3.8.1.5). Catalysed by haloalkane dehalogenase: MyAD_02555, MyAD_15940, MyAD_25080.
* cis-3-Chloro-2-propene-1-ol => cis-3-Chloroallyl aldehyde. cis-3-Chloro-2-propene-1-ol + NAD+ <=> cis-3-Chloroallyl aldehyde + NADH + H+ (R05234, EC 1.1.1.1). Catalysed by S-(hydroxymethyl)glutathione dehydrogenase / alcohol dehydrogenase: MyAD_01480, MyAD_23420, MyAD_22910; alcohol dehydrogenase, propanol-preferring: MyAD_16650.
* cis-3-Chloroallyl aldehyde => cis-3-Chloroacrylic acid. cis-3-Chloroallyl aldehyde + H2O <=> cis-3-Chloroacrylic acid + 2 H+ (R05238, EC 1.2.1.3). Catalysed by aldehyde dehydrogenase (NAD+): MyAD_01765, MyAD_02855, MyAD_04755, MyAD_13535, MyAD_15390, MyAD_16075, MyAD_23385.
